MapMan bin: Protein modification > cysteine disulfide formation > chloroplast
Species: Trochodendron aralioides
Database: MapMan bin assignment (PLAZA 5.0)
Identifier: 18.12.2
Parent bin: Protein modification > cysteine disulfide formation
Child terms with annotated genes: Protein modification > cysteine disulfide formation > chloroplast > thiol-disulfide oxidoreductase (LTO1) (2); Protein modification > cysteine disulfide formation > chloroplast > protein disulfide isomerase (LQY1) (1); Protein modification > cysteine disulfide formation > chloroplast > protein disulfide isomerase (SCO2/CYO1) (1)

Protein modification > cysteine disulfide formation > chloroplast > thiol-disulfide oxidoreductase (LTO1) (2):
TAR288G0001 TAR625G0585

Protein modification > cysteine disulfide formation > chloroplast > protein disulfide isomerase (LQY1) (1):
TAR628G0810

Protein modification > cysteine disulfide formation > chloroplast > protein disulfide isomerase (SCO2/CYO1) (1):
- TAR381G0954
